Organism: Viridothelium virens. Proteins placed by automatic annotation (unreviewed entries).

Sub-pathway: S-adenosyl-L-methionine from L-methionine
Step 1 of 1: methionine adenosyltransferase (EC 2.5.1.6). Genes: EV356DRAFT_564734 (A0A6A6HHJ3)
  L-methionine + ATP + H2O = S-adenosyl-L-methionine + phosphate + diphosphate [RHEA:21080]

Pathway: S-adenosyl-L-methionine biosynthesis (amino-acid biosynthesis) in Viridothelium virens.
